Lysine biosynthesis in Mycobacterium paragordonae
Subsystem of 1389713.6 (emmamglass/ProbioticsAndWomensHealth), a genome-scale metabolic model of Mycobacterium paragordonae. It holds 11 reactions and 29 genes.
The model file names no subsystems; reactions are grouped by the subsystem or pathway that their identifiers have in BiGG, VMH, KEGG or MetaCyc, so a group may be only a fragment of its pathway.
Gene identifiers with a prefix, such as mmm:W7S_17450, appear to be sequence matches in KEGG and can belong to other species.

reaction | equation | compartment | EC | gene rule | PMID
rxn27816_c: (S)-2,3,4,5-tetrahydropyridine-2,6-dicarboxylate:NAD(P)+ oxidoreductase | tetrahydrodipicolinate + NAD ⇌ Dihydrodipicolinate + NADH + H+ | cytosol | 1.3.1.26 | mmm:W7S_17450 or mphl:MPHLCCUG_01871 | -
rxn27815_c: (S)-2,3,4,5-tetrahydropyridine-2,6-dicarboxylate:NAD(P)+ oxidoreductase | NADP + tetrahydrodipicolinate ⇌ NADPH + H+ + Dihydrodipicolinate | cytosol | 1.3.1.26 | mmm:W7S_17450 or mphl:MPHLCCUG_01871 | -
rxn01973_c: N-Succinyl-LL-2,6-diaminoheptanedioate amidohydrolase | N-Succinyl-L-2,6-diaminopimelate + H2O ⇌ LL-2,6-Diaminopimelate + Succinate | cytosol | 3.5.1.18 | sgg:SGGBAA2069_c18030 or hali:BV210_17055 or mav:MAV_1349 | -
rxn27789_c: DAPE | LL-2,6-Diaminopimelate ⇌ meso-2,6-Diaminopimelate | cytosol | 5.1.1.7 | mmi:MMAR_1987 | -
rxn02011_c: Udp-N-Acetylmuramoyl-L-Alanyl-D-Glutamate:(L)-Meso-2,6-Diaminoheptanedioate Gamma-Ligase (Adp-Forming) | meso-2,6-Diaminopimelate + UDP-N-acetylmuramoyl-L-alanyl-D-glutamate + ATP → UDP-N-acetylmuramoyl-L-alanyl-D-gamma-glutamyl-meso-2-6-diaminopimelate + ADP + Phosphate + H+ | cytosol | 6.3.2.13 | fri:FraEuI1c_2369 or mkn:MKAN_02715 | -
rxn13914_c: UDP-N-acetylmuramoyl-L-alanyl-D-glutamyl-meso-2,6-diaminopimeloyl-D-alanyl-D-alanine synthetase | Ala-Ala + ATP + UDP-N-acetylmuramoyl-L-alanyl-D-gamma-glutamyl-meso-2-6-diaminopimelate ⇌ UDP-N-acetylmuramoyl-L-alanyl-D-glutamyl-6-carboxy-L-lysyl-D-alanyl- D-alanine + ADP + Phosphate + H+ | cytosol | 6.3.2.10, 6.3.2.15 | hmo:HM1_1592 or halk:CUU95_12670 or mit:OCO_22800 or upv:EJN92_15375 | -
rxn27788_c: DAP-decarboxylase | H+ + meso-2,6-Diaminopimelate → L-Lysine + CO2 | cytosol | 4.1.1.20 | odi:ODI_R2449 or mir:OCQ_10580 or mshg:MSG_03682 or caer:CSV91_01285 or alo:CRK58265 | -
rxn00510_c: N6-(L-1,3-Dicarboxypropyl)-L-Lysine:Nad+ Oxidoreductase (L-Lysine-Forming) | Saccharopine + H2O + NAD ⇌ NADH + 2-Oxoglutarate + L-Lysine + H+ | cytosol | 1.5.1.7 | msm:MSMEG_4632 or mana:MAMMFC1_02826 | -
rxn17384_c: 2-Aminoadipic Aminotransferase | 2-Oxoglutarate + L-2-Aminoadipate ⇌ L-Glutamate + 2-Oxoadipate | cytosol | 2.6.1.39 | dfg:B0537_08985 or ctm:Cabther_A1999 or sus:Acid_0291 or sgb:WQO_12230 | -
rxn03087_c: N-Succinyl-L-2,6-Diaminoheptanedioate:2-Oxoglutarate Amino-Transferase | 2-Oxoglutarate + N-Succinyl-L-2,6-diaminopimelate ⇌ L-Glutamate + N-Succinyl-L-2-amino-6-oxopimelate | cytosol | 2.6.1.17 | mhad:B586_05750 or crd:CRES_0728 or mmal:CKJ54_13515 | -
rxn03031_c: Succinyl-Coa:2,3,4,5-Tetrahydropyridine-2,6-Dicarboxylate N-Succinyltransferase | H2O + Succinyl-CoA + tetrahydrodipicolinate ⇌ N-Succinyl-L-2-amino-6-oxopimelate + CoA | cytosol | 2.3.1.117 | mmae:MMARE11_40480 or slau:SLA_1436 or euz:DVS28_a2994 | -

Genes: dfg:B0537_08985, ctm:Cabther_A1999, sus:Acid_0291, sgb:WQO_12230, fri:FraEuI1c_2369, mkn:MKAN_02715, hmo:HM1_1592, halk:CUU95_12670, mit:OCO_22800, upv:EJN92_15375, mmm:W7S_17450, mphl:MPHLCCUG_01871, odi:ODI_R2449, mir:OCQ_10580, mshg:MSG_03682, caer:CSV91_01285, alo:CRK58265, sgg:SGGBAA2069_c18030, hali:BV210_17055, mav:MAV_1349, mmae:MMARE11_40480, slau:SLA_1436, euz:DVS28_a2994, mhad:B586_05750, crd:CRES_0728, mmal:CKJ54_13515, msm:MSMEG_4632, mana:MAMMFC1_02826, mmi:MMAR_1987